GMP biosynthesis in Companilactobacillus paralimentarius DSM 13238 = JCM 10415

Class: Purine metabolism. Proteins placed by automatic annotation (unreviewed entries).

Sub-pathway: GMP from XMP (L-Gln route)
Step 1 of 1: GMP synthase (glutamine-hydrolyzing) (EC 6.3.5.2). Genes: guaA (FD33_GL001208, A0A0R1PIP1)
  XMP + L-glutamine + ATP + H2O = GMP + L-glutamate + AMP + diphosphate + 2 H(+) [RHEA:11680]
